# DNA damage response > mismatch repair (MMR) > MSH2-x mismatch repair heterodimer components > component MSH6

Organism: Acer truncatum
Source: MapMan bin assignment (PLAZA 5.0)

Genes assigned to this bin (1):
- Atru.chr5.1014

Identifier: 14.7.1.3
Parent bin: DNA damage response > mismatch repair (MMR) > MSH2-x mismatch repair heterodimer components
